L-threonine biosynthesis in Luteimonas terrae

Class: Amino-acid biosynthesis. Proteins placed by automatic annotation (unreviewed entries).

Sub-pathway: L-threonine from L-aspartate
Step 1 of 5: aspartate kinase (EC 2.7.2.4); homoserine dehydrogenase (EC 1.1.1.3). Genes: thrA (E2F49_14125, A0A4R5U633)
  L-aspartate + ATP = 4-phospho-L-aspartate + ADP [RHEA:23776]
  L-homoserine + NAD(+) = L-aspartate 4-semialdehyde + NADH + H(+) [RHEA:15757]
  L-homoserine + NADP(+) = L-aspartate 4-semialdehyde + NADPH + H(+) [RHEA:15761]
Step 2 of 5: aspartate-semialdehyde dehydrogenase (EC 1.2.1.11). Genes: asd (E2F49_01155, A0A4R5UC99)
  L-aspartate 4-semialdehyde + phosphate + NADP(+) = 4-phospho-L-aspartate + NADPH + H(+) [RHEA:24284]
Step 3 of 5: homoserine dehydrogenase (EC 1.1.1.3). Genes: E2F49_07295 (A0A4R5UES3)
  L-homoserine + NAD(+) = L-aspartate 4-semialdehyde + NADH + H(+) [RHEA:15757]
  L-homoserine + NADP(+) = L-aspartate 4-semialdehyde + NADPH + H(+) [RHEA:15761]
Step 4 of 5: homoserine kinase (EC 2.7.1.39). Genes: thrB (E2F49_14130, A0A4R5U6K4)
  L-homoserine + ATP = O-phospho-L-homoserine + ADP + H(+) [RHEA:13985]

Not placed at a step:
Other members. Genes: E2F49_06525 (A0A4R5UEB8)
